Isopentenyl diphosphate biosynthesis via DXP pathway in Robertmurraya kyonggiensis

Class: Isoprenoid biosynthesis. Proteins placed by automatic annotation (unreviewed entries).

Sub-pathway: isopentenyl diphosphate from 1-deoxy-D-xylulose 5-phosphate
Step 1 of 6: 1-deoxy-D-xylulose-5-phosphate reductoisomerase (EC 1.1.1.267). Genes: dxr (FA727_03810, A0A4U1D7X4)
  2-C-methyl-D-erythritol 4-phosphate + NADP(+) = 1-deoxy-D-xylulose 5-phosphate + NADPH + H(+) [RHEA:13717]
Step 2 of 6: 2-C-methyl-D-erythritol 4-phosphate cytidylyltransferase (EC 2.7.7.60). Genes: ispD (FA727_22120, A0A4U1CYH6)
  2-C-methyl-D-erythritol 4-phosphate + CTP + H(+) = 4-CDP-2-C-methyl-D-erythritol + diphosphate [RHEA:13429]
Step 3 of 6: 4-(cytidine 5'-diphospho)-2-C-methyl-D-erythritol kinase (EC 2.7.1.148). Genes: ispE (FA727_22660, A0A4U1CX50)
  4-CDP-2-C-methyl-D-erythritol + ATP = 4-CDP-2-C-methyl-D-erythritol 2-phosphate + ADP + H(+) [RHEA:18437]
Step 4 of 6: 2-C-methyl-D-erythritol 2,4-cyclodiphosphate synthase (EC 4.6.1.12). Genes: ispF (FA727_22125, A0A4U1CXK2)
  4-CDP-2-C-methyl-D-erythritol 2-phosphate = 2-C-methyl-D-erythritol 2,4-cyclic diphosphate + CMP [RHEA:23864]
Step 5 of 6: (E)-4-hydroxy-3-methylbut-2-enyl-diphosphate synthase (flavodoxin) (EC 1.17.7.3). Genes: ispG (FA727_10445, A0A4U1DF64)
  (2E)-4-hydroxy-3-methylbut-2-enyl diphosphate + oxidized [flavodoxin] + H2O + 2 H(+) = 2-C-methyl-D-erythritol 2,4-cyclic diphosphate + reduced [flavodoxin] [RHEA:43604]
Step 6 of 6: 4-hydroxy-3-methylbut-2-enyl diphosphate reductase (EC 1.17.7.4). Genes: ispH (FA727_10495, A0A4U1DF82)
  dimethylallyl diphosphate + 2 oxidized [2Fe-2S]-[ferredoxin] + H2O = (2E)-4-hydroxy-3-methylbut-2-enyl diphosphate + 2 reduced [2Fe-2S]-[ferredoxin] + 2 H(+) [RHEA:24825]
  isopentenyl diphosphate + 2 oxidized [2Fe-2S]-[ferredoxin] + H2O = (2E)-4-hydroxy-3-methylbut-2-enyl diphosphate + 2 reduced [2Fe-2S]-[ferredoxin] + 2 H(+) [RHEA:24488]
